Molybdopterin biosynthesis in Thiolapillus brandeum Hiromi 1

Genome GCF_000828615.1 (Gammaproteobacteria); 12 of 12 orthologous groups present.

- ModA, ABC-type molybdate transport system, periplasmic component (COG0725): TBH_RS13965 (WP_041069467.1, 246 aa)
- ModB, ABC-type molybdate transport system, permease component (COG4149): TBH_RS13960 (WP_041069464.1, 226 aa)
- ModC, ABC-type molybdate transport system, ATPase component (COG4148): TBH_RS13955 (WP_041069461.1, 355 aa)
- MoaA, GTP 3',8-cyclase MoaA (COG2896; EC 4.1.99.22): TBH_RS08985 (WP_041067711.1, 331 aa)
  GTP + AH2 + S-adenosyl-L-methionine = (8S)-3',8-cyclo-7,8-dihydroguanosine 5'-triphosphate + 5'-deoxyadenosine + L-methionine + A + H(+)
- MoaC, Molybdenum cofactor biosynthesis enzyme MoaC (COG0315; EC 4.6.1.17): TBH_RS00525 (WP_041064249.1, 166 aa)
  (8S)-3',8-cyclo-7,8-dihydroguanosine 5'-triphosphate = cyclic pyranopterin phosphate + diphosphate
- MoaE, Molybdopterin synthase catalytic subunit MoaE (COG0314; EC 2.8.1.12): TBH_RS14335 (WP_041069616.1, 152 aa)
  2 [molybdopterin-synthase sulfur-carrier protein]-C-terminal-Gly-aminoethanethioate + cyclic pyranopterin phosphate + H2O = molybdopterin + 2 [molybdopterin-synthase sulfur-carrier protein]-C-terminal Gly-Gly + 2 H(+)
- MoaD, Molybdopterin synthase sulfur carrier subunit MoaD (COG1977; EC 2.8.1.12): TBH_RS00670 (WP_041064314.1, 83 aa), TBH_RS16395 (WP_308417085.1, 86 aa)
  2 [molybdopterin-synthase sulfur-carrier protein]-C-terminal-Gly-aminoethanethioate + cyclic pyranopterin phosphate + H2O = molybdopterin + 2 [molybdopterin-synthase sulfur-carrier protein]-C-terminal Gly-Gly + 2 H(+)
- MobA, Molybdopterin-guanine dinucleotide biosynthesis protein A (COG0746; EC 2.7.7.77): TBH_RS15955 (WP_041068202.1, 200 aa)
  Mo-molybdopterin + GTP + H(+) = Mo-molybdopterin guanine dinucleotide + diphosphate
- MobB, Molybdopterin-guanine dinucleotide biosynthesis adapter protein (COG1763): TBH_RS03165 (WP_041065389.1, 177 aa)
- ThiF, Molybdopterin biosynthesis adenylyltransferase (COG0476; EC 2.7.7.80): TBH_RS01420 (WP_041064632.1, 249 aa)
  [molybdopterin-synthase sulfur-carrier protein]-C-terminal Gly-Gly + ATP + H(+) = [molybdopterin-synthase sulfur-carrier protein]-C-terminal Gly-Gly-AMP + diphosphate
- MoeA, Molybdopterin Mo-transferase (COG0303; EC 2.10.1.1): TBH_RS00675 (WP_041064317.1, 413 aa)
  adenylyl-molybdopterin + molybdate = Mo-molybdopterin + AMP + H(+)
- MoaB, Molybdopterin adenylyltransferase MoaB/MogA (COG0521; EC 2.7.7.75): TBH_RS00680 (WP_041064320.1, 176 aa)
  molybdopterin + ATP + H(+) = adenylyl-molybdopterin + diphosphate
